Complex: Predicted complex PTGIR-SLC6A8
Organism: Homo sapiens
Complex Portal accession: CPX-21821

Components:
1. PTGIR (Prostacyclin receptor, UniProt P43119)
2. SLC6A8 (Sodium- and chloride-dependent creatine transporter 1, UniProt P48029)

hu.MAP: huMAP3_05991.1
Evidence: machine learning method evidence used in automatic assertion (ECO:0008004)